A KEGG organism pathway
Organism: Aquimarina besae (Prokaryotes > Bacteria > Bacteroidota > Aquimarina)
The steps and any description are KEGG's general ones. This genome's genes are matched to them by orthology.
Only part of this genome's gene assignments is listed here.

[Genes]
  ACE94K_05280: cellulase family glycosylhydrolase [K01179; EC 3.2.1.4]
  ACE94K_06125: glycoside hydrolase family 9 protein [K01179; EC 3.2.1.4]
  ACE94K_21760: glutamine synthetase beta-grasp domain-containing protein [K01915; EC 6.3.1.2]
  dnaA (ACE94K_13045): chromosomal replication initiator protein [K02313]
  rpoN (ACE94K_06380): RNA polymerase sigma-54 factor [K03092]

Name of this pathway: Two-component system - Aquimarina besae
KEGG pathway abez02020
Class: Environmental Information Processing > Signal transduction

Two-component signal transduction systems enable bacteria to sense, respond, and adapt to changes in their environment or in their intracellular state. Each two-component system consists of a sensor protein-histidine kinase (HK) and a response regulator (RR). In the prototypical two-component pathway, the sensor HK phosphorylates its own conserved His residue in response to a signal(s) in the environment. Subsequently, the phosphoryl group of HK is transferred onto a specific Asp residue on the RR. The activated RR can then effect changes in cellular physiology, often by regulating gene expression. Two-component pathways thus often enable cells to sense and respond to stimuli by inducing changes in transcription.
